Sphingolipid metabolism - Rubrobacter tropicus
KEGG pathway rub00600
Organism: Rubrobacter tropicus (Prokaryotes > Bacteria > Actinomycetota > Rubrobacter)
Projected from a reference pathway through KEGG orthologs, so not all of it need apply to this organism.
Class: Metabolism > Lipid metabolism

## Reactions
- Digalactosylceramide => Galactosylceramide. Digalactosylceramide + H2O <=> Galactosylceramide + D-Galactose (R04019, EC 3.2.1.22). Catalysed by alpha-galactosidase: melA (GBA63_13180), melA (GBA63_13185).
- alpha-D-Galactosyl-(1->4)-beta-D-galactosyl-(1->4)-beta-D-glucosyl-(1<->1)-ceramide => Lactosylceramide. alpha-D-Galactosyl-(1->4)-beta-D-galactosyl-(1->4)-beta-D-glucosyl-(1<->1)-ceramide + H2O <=> D-Galactose + Lactosylceramide (R03618, EC 3.2.1.22). Catalysed by alpha-galactosidase: melA.
